Organism: Chitinophaga silvatica. Proteins placed by automatic annotation (unreviewed entries).

Other members. Genes: DVR12_06290 (A0A3E1YDX6)

Pathway: purine nucleoside salvage (purine metabolism) in Chitinophaga silvatica.
